Polypeptide chain elongation in Pseudorhodobacter turbinis

Class: Protein biosynthesis. Proteins placed by automatic annotation (unreviewed entries).

Other members. Genes: efp (EOK75_03375, A0A4P8EDR5), efp (EOK75_09195, A0A4P8EIC3)
